Fatty acid biosynthesis - Marinomonas posidonica
KEGG pathway mpc00061
Organism: Marinomonas posidonica (Prokaryotes > Bacteria > other Gammaproteobacteria > Marinomonas)
The steps and any description are KEGG's general ones. This genome's genes are matched to them by orthology.
Only part of this genome's gene assignments is listed here.
Class: Metabolism > Lipid metabolism

Fatty acid biosynthesis, elongation (module M00083, complete in this genome):
Step 1: Acetyl-[acyl-carrier protein] + Malonyl-[acyl-carrier protein] => Acetoacetyl-[acp]. Acetyl-[acyl-carrier protein] + Malonyl-[acyl-carrier protein] <=> Acetoacetyl-[acp] + CO2 + Acyl-carrier protein (R04355, EC 2.3.1.179, 2.3.1.41). Catalysed by 3-oxoacyl-[acyl-carrier-protein] synthase I: Mar181_0548; 3-oxoacyl-[acyl-carrier-protein] synthase II: Mar181_1853.
Step 2: Acetoacetyl-[acp] <=> (3R)-3-Hydroxybutanoyl-[acyl-carrier protein]. Reaction R04533.
Step 3: (3R)-3-Hydroxybutanoyl-[acyl-carrier protein] <=> But-2-enoyl-[acyl-carrier protein]. (3R)-3-Hydroxybutanoyl-[acyl-carrier protein] <=> But-2-enoyl-[acyl-carrier protein] + H2O (R04428, EC 4.2.1.59). Catalysed by 3-hydroxyacyl-[acyl-carrier protein] dehydratase / trans-2-decenoyl-[acyl-carrier protein] isomerase: Mar181_3308.
Step 4: But-2-enoyl-[acyl-carrier protein] <=> Butyryl-[acp]. Reaction R04429 or R04430.
Step 5: Butyryl-[acp] + Malonyl-[acyl-carrier protein] => 3-Oxohexanoyl-[acp]. Butyryl-[acp] + Malonyl-[acyl-carrier protein] <=> 3-Oxohexanoyl-[acp] + CO2 + Acyl-carrier protein (R04952, EC 2.3.1.179, 2.3.1.41). Catalysed by 3-oxoacyl-[acyl-carrier-protein] synthase I: Mar181_0548; 3-oxoacyl-[acyl-carrier-protein] synthase II: Mar181_1853.
Step 6: 3-Oxohexanoyl-[acp] <=> (3R)-3-Hydroxyhexanoyl-[acyl-carrier protein]. Reaction R04953.
Step 7: (3R)-3-Hydroxyhexanoyl-[acyl-carrier protein] <=> trans-Hex-2-enoyl-[acp]. (3R)-3-Hydroxyhexanoyl-[acyl-carrier protein] <=> trans-Hex-2-enoyl-[acp] + H2O (R04954, EC 4.2.1.59). Catalysed by 3-hydroxyacyl-[acyl-carrier protein] dehydratase / trans-2-decenoyl-[acyl-carrier protein] isomerase: Mar181_3308.
Step 8: trans-Hex-2-enoyl-[acp] <=> Hexanoyl-[acp]. Reaction R04955 or R04956.
Step 9: Hexanoyl-[acp] + Malonyl-[acyl-carrier protein] => 3-Oxooctanoyl-[acp]. Hexanoyl-[acp] + Malonyl-[acyl-carrier protein] <=> 3-Oxooctanoyl-[acp] + CO2 + Acyl-carrier protein (R04957, EC 2.3.1.179, 2.3.1.41). Catalysed by 3-oxoacyl-[acyl-carrier-protein] synthase I: Mar181_0548; 3-oxoacyl-[acyl-carrier-protein] synthase II: Mar181_1853.
Step 10: 3-Oxooctanoyl-[acp] <=> (3R)-3-Hydroxyoctanoyl-[acyl-carrier protein]. Reaction R04536.
Step 11: (3R)-3-Hydroxyoctanoyl-[acyl-carrier protein] <=> trans-Oct-2-enoyl-[acp]. (3R)-3-Hydroxyoctanoyl-[acyl-carrier protein] <=> trans-Oct-2-enoyl-[acp] + H2O (R04537, EC 4.2.1.59). Catalysed by 3-hydroxyacyl-[acyl-carrier protein] dehydratase / trans-2-decenoyl-[acyl-carrier protein] isomerase: Mar181_3308.
Step 12: trans-Oct-2-enoyl-[acp] <=> Octanoyl-[acp]. Reaction R04958 or R04959.
Step 13: Octanoyl-[acp] + Malonyl-[acyl-carrier protein] => 3-Oxodecanoyl-[acp]. Octanoyl-[acp] + Malonyl-[acyl-carrier protein] <=> 3-Oxodecanoyl-[acp] + CO2 + Acyl-carrier protein (R04960, EC 2.3.1.179, 2.3.1.41). Catalysed by 3-oxoacyl-[acyl-carrier-protein] synthase I: Mar181_0548; 3-oxoacyl-[acyl-carrier-protein] synthase II: Mar181_1853.
Step 14: 3-Oxodecanoyl-[acp] <=> (3R)-3-Hydroxydecanoyl-[acyl-carrier protein]. Reaction R04534.
Step 15: (3R)-3-Hydroxydecanoyl-[acyl-carrier protein] <=> trans-Dec-2-enoyl-[acp]. (3R)-3-Hydroxydecanoyl-[acyl-carrier protein] <=> trans-Dec-2-enoyl-[acp] + H2O (R04535, EC 4.2.1.59). Catalysed by 3-hydroxyacyl-[acyl-carrier protein] dehydratase / trans-2-decenoyl-[acyl-carrier protein] isomerase: Mar181_3308.
Step 16: trans-Dec-2-enoyl-[acp] <=> Decanoyl-[acp]. Reaction R04961 or R04962.
Step 17: Decanoyl-[acp] + Malonyl-[acyl-carrier protein] => 3-Oxododecanoyl-[acp]. Decanoyl-[acp] + Malonyl-[acyl-carrier protein] <=> 3-Oxododecanoyl-[acp] + CO2 + Acyl-carrier protein (R04963, EC 2.3.1.179, 2.3.1.41). Catalysed by 3-oxoacyl-[acyl-carrier-protein] synthase I: Mar181_0548; 3-oxoacyl-[acyl-carrier-protein] synthase II: Mar181_1853.
Step 18: 3-Oxododecanoyl-[acp] <=> (3R)-3-Hydroxydodecanoyl-[acyl-carrier protein]. Reaction R04964.
Step 19: (3R)-3-Hydroxydodecanoyl-[acyl-carrier protein] <=> trans-Dodec-2-enoyl-[acp]. (3R)-3-Hydroxydodecanoyl-[acyl-carrier protein] <=> trans-Dodec-2-enoyl-[acp] + H2O (R04965, EC 4.2.1.59). Catalysed by 3-hydroxyacyl-[acyl-carrier protein] dehydratase / trans-2-decenoyl-[acyl-carrier protein] isomerase: Mar181_3308.
Step 20: trans-Dodec-2-enoyl-[acp] <=> Dodecanoyl-[acyl-carrier protein]. Reaction R04724 or R04725.
Step 21: Dodecanoyl-[acyl-carrier protein] + Malonyl-[acyl-carrier protein] => 3-Oxotetradecanoyl-[acp]. Dodecanoyl-[acyl-carrier protein] + Malonyl-[acyl-carrier protein] <=> 3-Oxotetradecanoyl-[acp] + CO2 + Acyl-carrier protein (R04726, EC 2.3.1.179, 2.3.1.41). Catalysed by 3-oxoacyl-[acyl-carrier-protein] synthase I: Mar181_0548; 3-oxoacyl-[acyl-carrier-protein] synthase II: Mar181_1853.
Step 22: 3-Oxotetradecanoyl-[acp] <=> (3R)-3-Hydroxytetradecanoyl-[acyl-carrier protein]. Reaction R04566.
Step 23: (3R)-3-Hydroxytetradecanoyl-[acyl-carrier protein] <=> trans-Tetradec-2-enoyl-[acp]. (3R)-3-Hydroxytetradecanoyl-[acyl-carrier protein] <=> trans-Tetradec-2-enoyl-[acp] + H2O (R04568, EC 4.2.1.59). Catalysed by 3-hydroxyacyl-[acyl-carrier protein] dehydratase / trans-2-decenoyl-[acyl-carrier protein] isomerase: Mar181_3308.
Step 24: trans-Tetradec-2-enoyl-[acp] <=> Tetradecanoyl-[acp]. Reaction R04966 or R04967.
Step 25: Tetradecanoyl-[acp] + Malonyl-[acyl-carrier protein] => 3-Oxohexadecanoyl-[acp]. Tetradecanoyl-[acp] + Malonyl-[acyl-carrier protein] <=> 3-Oxohexadecanoyl-[acp] + CO2 + Acyl-carrier protein (R04968, EC 2.3.1.179, 2.3.1.41). Catalysed by 3-oxoacyl-[acyl-carrier-protein] synthase I: Mar181_0548; 3-oxoacyl-[acyl-carrier-protein] synthase II: Mar181_1853.
Step 26: 3-Oxohexadecanoyl-[acp] <=> (3R)-3-Hydroxypalmitoyl-[acyl-carrier protein]. Reaction R04543.
Step 27: (3R)-3-Hydroxypalmitoyl-[acyl-carrier protein] <=> trans-Hexadec-2-enoyl-[acp]. (3R)-3-Hydroxypalmitoyl-[acyl-carrier protein] <=> trans-Hexadec-2-enoyl-[acp] + H2O (R04544, EC 4.2.1.59). Catalysed by 3-hydroxyacyl-[acyl-carrier protein] dehydratase / trans-2-decenoyl-[acyl-carrier protein] isomerase: Mar181_3308.
Step 28: trans-Hexadec-2-enoyl-[acp] <=> Hexadecanoyl-[acp]. Reaction R04969 or R04970.

Further reactions:
- Acetyl-CoA <=> Malonyl-CoA. ATP + Acetyl-CoA + HCO3- <=> ADP + Orthophosphate + Malonyl-CoA (R00742, EC 6.4.1.2). Catalysed by acetyl-CoA carboxylase biotin carboxyl carrier protein: Mar181_1080.
- Hexadecanoic acid => Palmitoyl-CoA. ATP + Hexadecanoic acid + CoA <=> AMP + Palmitoyl-CoA + Diphosphate (R01280, EC 6.2.1.3). Catalysed by long-chain-fatty-acid---CoA ligase: Mar181_2197.
- Acyl-[acyl-carrier protein] + Malonyl-[acyl-carrier protein] => 3-Oxoacyl-[acyl-carrier protein]. Acyl-[acyl-carrier protein] + Malonyl-[acyl-carrier protein] <=> 3-Oxoacyl-[acyl-carrier protein] + CO2 + Acyl-carrier protein (R02768, EC 2.3.1.179, 2.3.1.41). Catalysed by 3-oxoacyl-[acyl-carrier-protein] synthase I: Mar181_0548; 3-oxoacyl-[acyl-carrier-protein] synthase II: Mar181_1853.
- (3R)-3-Hydroxyacyl-[acyl-carrier protein] <=> trans-2,3-Dehydroacyl-[acyl-carrier protein]. (3R)-3-Hydroxyacyl-[acyl-carrier protein] <=> trans-2,3-Dehydroacyl-[acyl-carrier protein] + H2O (R10208, EC 4.2.1.59). Catalysed by 3-hydroxyacyl-[acyl-carrier protein] dehydratase / trans-2-decenoyl-[acyl-carrier protein] isomerase: Mar181_3308.
- Hexadecanoyl-[acp] + Malonyl-[acyl-carrier protein] => 3-Oxostearoyl-[acp]. Hexadecanoyl-[acp] + Malonyl-[acyl-carrier protein] <=> 3-Oxostearoyl-[acp] + Acyl-carrier protein + CO2 (R07762, EC 2.3.1.179, 2.3.1.41). Catalysed by 3-oxoacyl-[acyl-carrier-protein] synthase I: Mar181_0548; 3-oxoacyl-[acyl-carrier-protein] synthase II: Mar181_1853.
- trans-Dec-2-enoyl-[acp] <=> cis-Dec-3-enoyl-[acp] (R07639, EC 5.3.3.14). Catalysed by 3-hydroxyacyl-[acyl-carrier protein] dehydratase / trans-2-decenoyl-[acyl-carrier protein] isomerase: Mar181_3308.
- Long-chain fatty acid => Long-chain acyl-CoA. ATP + Long-chain fatty acid + CoA <=> AMP + Diphosphate + Long-chain acyl-CoA (R00390, EC 6.2.1.3). Catalysed by long-chain-fatty-acid---CoA ligase: Mar181_2197.

Modules complete in this genome:
- beta-Oxidation, acyl-CoA synthesis (M00086)
- Fatty acid biosynthesis, elongation (M00083)
